Chlorophyll biosynthesis in Crocosphaera chwakensis CCY0110

Class: Porphyrin-containing compound metabolism. Proteins placed by automatic annotation (unreviewed entries).

Member: magnesium chelatase (EC 6.6.1.1). Genes: CY0110_01734 (A3ILV0), CY0110_06659 (A3IZ36)
  protoporphyrin IX + Mg(2+) + ATP + H2O = Mg-protoporphyrin IX + ADP + phosphate + 3 H(+) [RHEA:13961]
Other members. Genes: CY0110_25681 (A3IRN6)
